Regulon: Phvul.003G110400 targets
Species: Phaseolus vulgaris
Database: PlantRegMap
Method: promoter scan with the factor's binding motif, no further support

Genes with the motif in their promoter (798):
Phvul.001G000800, Phvul.001G001000, Phvul.001G004400, Phvul.001G005900, Phvul.001G006300, Phvul.001G006600, Phvul.001G007200, Phvul.001G007500, Phvul.001G008700, Phvul.001G012700, Phvul.001G013300, Phvul.001G013500, Phvul.001G013700, Phvul.001G015200, Phvul.001G021300, Phvul.001G023000, Phvul.001G034200, Phvul.001G034300, Phvul.001G034600, Phvul.001G037100, Phvul.001G037400, Phvul.001G043500, Phvul.001G044500, Phvul.001G045700, Phvul.001G047600,
Phvul.001G049500, Phvul.001G054100, Phvul.001G057600, Phvul.001G058100, Phvul.001G065000, Phvul.001G069200, Phvul.001G076000, Phvul.001G079800, Phvul.001G081700, Phvul.001G081900, Phvul.001G083500, Phvul.001G084600, Phvul.001G087600, Phvul.001G096000, Phvul.001G102100, Phvul.001G107800, Phvul.001G109400, Phvul.001G112500, Phvul.001G121200, Phvul.001G122100, Phvul.001G132900, Phvul.001G134800, Phvul.001G135300, Phvul.001G136600, Phvul.001G137400,
Phvul.001G144500, Phvul.001G145200, Phvul.001G149100, Phvul.001G152500, Phvul.001G154400, Phvul.001G161000, Phvul.001G164100, Phvul.001G166900, Phvul.001G167200, Phvul.001G168700, Phvul.001G176200, Phvul.001G178300, Phvul.001G180300, Phvul.001G194700, Phvul.001G196900, Phvul.001G197900, Phvul.001G203700, Phvul.001G222900, Phvul.001G224400, Phvul.001G225200, Phvul.001G229500, Phvul.001G230300, Phvul.001G234200, Phvul.001G239200, Phvul.001G241200,
Phvul.001G246400, Phvul.001G248700, Phvul.001G249100, Phvul.001G252600, Phvul.001G254600, Phvul.001G255000, Phvul.001G255600, Phvul.001G259900, Phvul.001G263300, Phvul.001G266700, Phvul.002G011500, Phvul.002G014800, Phvul.002G023200, Phvul.002G035200, Phvul.002G038900, Phvul.002G039200, Phvul.002G041800, Phvul.002G044500, Phvul.002G046600, Phvul.002G047200, Phvul.002G053500, Phvul.002G057800, Phvul.002G059200, Phvul.002G060000, Phvul.002G066300,
Phvul.002G067000, Phvul.002G067700, Phvul.002G083500, Phvul.002G085700, Phvul.002G086800, Phvul.002G089400, Phvul.002G089900, Phvul.002G090000, Phvul.002G094000, Phvul.002G095300, Phvul.002G096300, Phvul.002G098500, Phvul.002G101300, Phvul.002G104700, Phvul.002G106300, Phvul.002G107500, Phvul.002G111000, Phvul.002G117000, Phvul.002G117600, Phvul.002G119400, Phvul.002G124000, Phvul.002G124100, Phvul.002G126700, Phvul.002G138100, Phvul.002G140700,
Phvul.002G142900, Phvul.002G145800, Phvul.002G157300, Phvul.002G164400, Phvul.002G175500, Phvul.002G176600, Phvul.002G178400, Phvul.002G180300, Phvul.002G181100, Phvul.002G183100, Phvul.002G184000, Phvul.002G184300, Phvul.002G184700, Phvul.002G185800, Phvul.002G187700, Phvul.002G188900, Phvul.002G192900, Phvul.002G193700, Phvul.002G197300, Phvul.002G198200, Phvul.002G201600, Phvul.002G201700, Phvul.002G203900, Phvul.002G205500, Phvul.002G206500,
Phvul.002G209600, Phvul.002G227700, Phvul.002G233200, Phvul.002G240200, Phvul.002G246300, Phvul.002G247700, Phvul.002G253200, Phvul.002G254800, Phvul.002G260000, Phvul.002G263100, Phvul.002G265400, Phvul.002G267800, Phvul.002G285800, Phvul.002G286400, Phvul.002G289600, Phvul.002G290100, Phvul.002G297700, Phvul.002G298900, Phvul.002G304200, Phvul.002G312300, Phvul.002G326900, Phvul.002G328400, Phvul.003G002600, Phvul.003G004900, Phvul.003G010700,
Phvul.003G011100, Phvul.003G012900, Phvul.003G014400, Phvul.003G015700, Phvul.003G022000, Phvul.003G022700, Phvul.003G025100, Phvul.003G025400, Phvul.003G025600, Phvul.003G026700, Phvul.003G034400, Phvul.003G034700, Phvul.003G036700, Phvul.003G046500, Phvul.003G050400, Phvul.003G055300, Phvul.003G055500, Phvul.003G056900, Phvul.003G060500, Phvul.003G060600, Phvul.003G061700, Phvul.003G061800, Phvul.003G064500, Phvul.003G065200, Phvul.003G067900,
Phvul.003G070300, Phvul.003G071400, Phvul.003G080500, Phvul.003G080600, Phvul.003G081600, Phvul.003G086400, Phvul.003G087200, Phvul.003G088800, Phvul.003G093600, Phvul.003G095000, Phvul.003G095600, Phvul.003G097600, Phvul.003G102700, Phvul.003G105400, Phvul.003G108700, Phvul.003G111600, Phvul.003G113300, Phvul.003G116800, Phvul.003G121900, Phvul.003G124800, Phvul.003G131600, Phvul.003G134700, Phvul.003G147000, Phvul.003G147800, Phvul.003G150100,
Phvul.003G158700, Phvul.003G160300, Phvul.003G160600, Phvul.003G167600, Phvul.003G170000, Phvul.003G178900, Phvul.003G183200, Phvul.003G183700, Phvul.003G188400, Phvul.003G188700, Phvul.003G193900, Phvul.003G197000, Phvul.003G198100, Phvul.003G199400, Phvul.003G205200, Phvul.003G206600, Phvul.003G207500, Phvul.003G212300, Phvul.003G214400, Phvul.003G217400, Phvul.003G223100, Phvul.003G238200, Phvul.003G238800, Phvul.003G239700, Phvul.003G248100,
Phvul.003G249800, Phvul.003G251000, Phvul.003G251200, Phvul.003G258900, Phvul.003G267100, Phvul.003G269100, Phvul.003G271100, Phvul.003G274500, Phvul.003G277800, Phvul.003G279300, Phvul.003G285500, Phvul.003G292900, Phvul.003G296000, Phvul.004G001100, Phvul.004G001600, Phvul.004G002000, Phvul.004G003400, Phvul.004G011800, Phvul.004G012500, Phvul.004G013600, Phvul.004G019200, Phvul.004G019600, Phvul.004G022200, Phvul.004G025300, Phvul.004G028000,
Phvul.004G028600, Phvul.004G029100, Phvul.004G030500, Phvul.004G037600, Phvul.004G039800, Phvul.004G049200, Phvul.004G050300, Phvul.004G060500, Phvul.004G060700, Phvul.004G061700, Phvul.004G061900, Phvul.004G064000, Phvul.004G064600, Phvul.004G077000, Phvul.004G077700, Phvul.004G078500, Phvul.004G078600, Phvul.004G079300, Phvul.004G080600, Phvul.004G083500, Phvul.004G088700, Phvul.004G090700, Phvul.004G092200, Phvul.004G092300, Phvul.004G094500,
Phvul.004G099100, Phvul.004G099700, Phvul.004G101900, Phvul.004G103000, Phvul.004G103300, Phvul.004G103600, Phvul.004G103700, Phvul.004G104700, Phvul.004G104900, Phvul.004G105100, Phvul.004G105600, Phvul.004G108100, Phvul.004G111700, Phvul.004G112200, Phvul.004G113300, Phvul.004G117400, Phvul.004G124400, Phvul.004G124800, Phvul.004G130600, Phvul.004G133400, Phvul.004G133900, Phvul.004G142400, Phvul.004G142700, Phvul.004G143500, Phvul.004G146100,
Phvul.004G147100, Phvul.004G148100, Phvul.004G158800, Phvul.004G161700, Phvul.004G162800, Phvul.004G170600, Phvul.004G177900, Phvul.005G000900, Phvul.005G011600, Phvul.005G012400, Phvul.005G012800, Phvul.005G017800, Phvul.005G023000, Phvul.005G023800, Phvul.005G026700, Phvul.005G027600, Phvul.005G028600, Phvul.005G031500, Phvul.005G038600, Phvul.005G048300, Phvul.005G054500, Phvul.005G059400, Phvul.005G062900, Phvul.005G066300, Phvul.005G066800,
Phvul.005G067400, Phvul.005G070400, Phvul.005G071300, Phvul.005G073000, Phvul.005G077500, Phvul.005G078400, Phvul.005G079700, Phvul.005G088200, Phvul.005G099300, Phvul.005G102000, Phvul.005G109000, Phvul.005G110000, Phvul.005G123300, Phvul.005G126300, Phvul.005G127700, Phvul.005G133700, Phvul.005G146100, Phvul.005G146200, Phvul.005G150400, Phvul.005G153700, Phvul.005G154600, Phvul.005G159000, Phvul.005G159100, Phvul.005G159200, Phvul.005G163700,
Phvul.005G164500, Phvul.005G176300, Phvul.005G180000, Phvul.006G002600, Phvul.006G005900, Phvul.006G010700, Phvul.006G013800, Phvul.006G017800, Phvul.006G024500, Phvul.006G025400, Phvul.006G025500, Phvul.006G025700, Phvul.006G025800, Phvul.006G025900, Phvul.006G026000, Phvul.006G026100, Phvul.006G026300, Phvul.006G027300, Phvul.006G029100, Phvul.006G031100, Phvul.006G034900, Phvul.006G042700, Phvul.006G043800, Phvul.006G045300, Phvul.006G046600,
Phvul.006G051900, Phvul.006G053100, Phvul.006G057900, Phvul.006G059600, Phvul.006G060000, Phvul.006G063700, Phvul.006G064400, Phvul.006G073300, Phvul.006G074200, Phvul.006G074600, Phvul.006G077100, Phvul.006G078800, Phvul.006G079900, Phvul.006G083800, Phvul.006G093300, Phvul.006G095100, Phvul.006G098500, Phvul.006G099000, Phvul.006G099900, Phvul.006G106200, Phvul.006G106400, Phvul.006G107400, Phvul.006G126600, Phvul.006G129400, Phvul.006G133600,
Phvul.006G143400, Phvul.006G144700, Phvul.006G148500, Phvul.006G148600, Phvul.006G151400, Phvul.006G157000, Phvul.006G157400, Phvul.006G161100, Phvul.006G165400, Phvul.006G174200, Phvul.006G175600, Phvul.006G178600, Phvul.006G184700, Phvul.006G186100, Phvul.006G188900, Phvul.006G192400, Phvul.006G193400, Phvul.006G197900, Phvul.006G202100, Phvul.006G203900, Phvul.006G206700, Phvul.006G207000, Phvul.006G208700, Phvul.006G210200, Phvul.006G210400,
Phvul.006G210500, Phvul.006G211600, Phvul.006G212600, Phvul.006G213200, Phvul.006G217300, Phvul.006G218600, Phvul.007G001800, Phvul.007G003300, Phvul.007G004800, Phvul.007G009700, Phvul.007G017300, Phvul.007G019600, Phvul.007G022100, Phvul.007G026400, Phvul.007G029400, Phvul.007G029900, Phvul.007G030000, Phvul.007G030800, Phvul.007G037000, Phvul.007G046600, Phvul.007G050600, Phvul.007G051800, Phvul.007G056400, Phvul.007G059700, Phvul.007G060000,
Phvul.007G065200, Phvul.007G066100, Phvul.007G069800, Phvul.007G074800, Phvul.007G075200, Phvul.007G079400, Phvul.007G088800, Phvul.007G090500, Phvul.007G091400, Phvul.007G093200, Phvul.007G095200, Phvul.007G097500, Phvul.007G098500, Phvul.007G106700, Phvul.007G110600, Phvul.007G110700, Phvul.007G112500, Phvul.007G112600, Phvul.007G121700, Phvul.007G126500, Phvul.007G126900, Phvul.007G144900, Phvul.007G151500, Phvul.007G152800, Phvul.007G153500,
Phvul.007G155400, Phvul.007G168900, Phvul.007G169000, Phvul.007G173600, Phvul.007G177600, Phvul.007G182000, Phvul.007G187400, Phvul.007G194700, Phvul.007G196500, Phvul.007G198800, Phvul.007G203000, Phvul.007G203800, Phvul.007G207200, Phvul.007G208100, Phvul.007G208300, Phvul.007G211000, Phvul.007G213100, Phvul.007G213200, Phvul.007G226500, Phvul.007G243100, Phvul.007G246500, Phvul.007G249900, Phvul.007G251600, Phvul.007G254200, Phvul.007G259900,
Phvul.007G263700, Phvul.007G276400, Phvul.007G276600, Phvul.007G280500, Phvul.008G002700, Phvul.008G008100, Phvul.008G015800, Phvul.008G018000, Phvul.008G019300, Phvul.008G024800, Phvul.008G025000, Phvul.008G025300, Phvul.008G027700, Phvul.008G034600, Phvul.008G034700, Phvul.008G035000, Phvul.008G035300, Phvul.008G036900, Phvul.008G037800, Phvul.008G038000, Phvul.008G047800, Phvul.008G060300, Phvul.008G063800, Phvul.008G064200, Phvul.008G064400,
Phvul.008G079900, Phvul.008G084700, Phvul.008G085600, Phvul.008G086400, Phvul.008G087500, Phvul.008G089800, Phvul.008G096900, Phvul.008G098200, Phvul.008G107600, Phvul.008G111500, Phvul.008G112700, Phvul.008G113600, Phvul.008G117100, Phvul.008G120600, Phvul.008G128400, Phvul.008G142400, Phvul.008G143800, Phvul.008G145100, Phvul.008G148400, Phvul.008G149500, Phvul.008G154700, Phvul.008G161700, Phvul.008G167000, Phvul.008G167700, Phvul.008G175100,
Phvul.008G179800, Phvul.008G180600, Phvul.008G188500, Phvul.008G188700, Phvul.008G189400, Phvul.008G189500, Phvul.008G191000, Phvul.008G191200, Phvul.008G195000, Phvul.008G195800, Phvul.008G196700, Phvul.008G203200, Phvul.008G207300, Phvul.008G216100, Phvul.008G216400, Phvul.008G219700, Phvul.008G220800, Phvul.008G221200, Phvul.008G225700, Phvul.008G236300, Phvul.008G240300, Phvul.008G241400, Phvul.008G251500, Phvul.008G252200, Phvul.008G252300,
Phvul.008G252400, Phvul.008G254400, Phvul.008G256300, Phvul.008G258700, Phvul.008G263600, Phvul.008G264400, Phvul.008G265200, Phvul.008G266500, Phvul.008G269500, Phvul.008G272500, Phvul.008G275200, Phvul.008G277300, Phvul.008G279000, Phvul.008G284100, Phvul.009G001900, Phvul.009G003300, Phvul.009G007700, Phvul.009G008600, Phvul.009G013800, Phvul.009G027500, Phvul.009G027800, Phvul.009G028100, Phvul.009G028600, Phvul.009G031800, Phvul.009G038700,
Phvul.009G038800, Phvul.009G046800, Phvul.009G051600, Phvul.009G052500, Phvul.009G062300, Phvul.009G067100, Phvul.009G067200, Phvul.009G079400, Phvul.009G080000, Phvul.009G091200, Phvul.009G093000, Phvul.009G096000, Phvul.009G100000, Phvul.009G102300, Phvul.009G115100, Phvul.009G116500, Phvul.009G116700, Phvul.009G129600, Phvul.009G134000, Phvul.009G136100, Phvul.009G143000, Phvul.009G144600, Phvul.009G147400, Phvul.009G164000, Phvul.009G171200,
Phvul.009G184800, Phvul.009G193800, Phvul.009G195400, Phvul.009G202000, Phvul.009G214600, Phvul.009G214900, Phvul.009G218400, Phvul.009G219700, Phvul.009G219900, Phvul.009G220700, Phvul.009G229800, Phvul.009G233800, Phvul.009G245100, Phvul.009G250100, Phvul.009G253900, Phvul.009G260300, Phvul.009G260500, Phvul.010G004300, Phvul.010G006500, Phvul.010G008900, Phvul.010G009400, Phvul.010G015500, Phvul.010G016600, Phvul.010G017100, Phvul.010G019200,
Phvul.010G019700, Phvul.010G022000, Phvul.010G022200, Phvul.010G024800, Phvul.010G025000, Phvul.010G028000, Phvul.010G028300, Phvul.010G028400, Phvul.010G028600, Phvul.010G028900, Phvul.010G029100, Phvul.010G032800, Phvul.010G037800, Phvul.010G041900, Phvul.010G044000, Phvul.010G045000, Phvul.010G048900, Phvul.010G049800, Phvul.010G050800, Phvul.010G054700, Phvul.010G055200, Phvul.010G055800, Phvul.010G059500, Phvul.010G059700, Phvul.010G061300,
Phvul.010G063900, Phvul.010G064300, Phvul.010G072400, Phvul.010G074800, Phvul.010G075700, Phvul.010G076400, Phvul.010G083200, Phvul.010G083300, Phvul.010G083500, Phvul.010G083600, Phvul.010G086000, Phvul.010G097300, Phvul.010G099500, Phvul.010G101400, Phvul.010G101800, Phvul.010G104900, Phvul.010G111900, Phvul.010G113300, Phvul.010G117300, Phvul.010G118800, Phvul.010G120000, Phvul.010G124500, Phvul.010G124700, Phvul.010G127000, Phvul.010G129200,
Phvul.010G130900, Phvul.010G135300, Phvul.010G135500, Phvul.010G135700, Phvul.010G154100, Phvul.010G162700, Phvul.011G002100, Phvul.011G006100, Phvul.011G008800, Phvul.011G009600, Phvul.011G013200, Phvul.011G020100, Phvul.011G023700, Phvul.011G031200, Phvul.011G051500, Phvul.011G055100, Phvul.011G057400, Phvul.011G063100, Phvul.011G063900, Phvul.011G064700, Phvul.011G066900, Phvul.011G067400, Phvul.011G075300, Phvul.011G081500, Phvul.011G081600,
Phvul.011G082100, Phvul.011G082900, Phvul.011G083000, Phvul.011G084100, Phvul.011G090800, Phvul.011G091800, Phvul.011G093900, Phvul.011G097600, Phvul.011G098600, Phvul.011G103200, Phvul.011G105000, Phvul.011G105500, Phvul.011G107000, Phvul.011G119400, Phvul.011G124900, Phvul.011G125000, Phvul.011G128900, Phvul.011G141100, Phvul.011G142700, Phvul.011G143200, Phvul.011G146000, Phvul.011G147100, Phvul.011G148100, Phvul.011G151300, Phvul.011G153500,
Phvul.011G158700, Phvul.011G158800, Phvul.011G161100, Phvul.011G166400, Phvul.011G168900, Phvul.011G169100, Phvul.011G170400, Phvul.011G171000, Phvul.011G171200, Phvul.011G171400, Phvul.011G175100, Phvul.011G178600, Phvul.011G180100, Phvul.011G182600, Phvul.011G197200, Phvul.011G200100, Phvul.011G202500, Phvul.011G206400, Phvul.011G207800, Phvul.011G214700, Phvul.L002100, Phvul.L005500, Phvul.L006000
